CDP-diacylglycerol biosynthesis in Citrus x clementina

Class: Phospholipid metabolism. Proteins placed by automatic annotation (unreviewed entries).

Sub-pathway: CDP-diacylglycerol from sn-glycerol 3-phosphate
Step 1 of 3: glycerol-3-phosphate 1-O-acyltransferase (EC 2.3.1.15). Genes: CICLE_v10001047mg (V4SEB6)
  sn-glycerol 3-phosphate + an acyl-CoA = a 1-acyl-sn-glycero-3-phosphate + CoA [RHEA:15325]
Step 2 of 3: 1-acylglycerol-3-phosphate O-acyltransferase (EC 2.3.1.51). Genes: CICLE_v10005148mg (V4RKN9), CICLE_v10028764mg (V4S7M5), CICLE_v10001493mg (V4T4T6), CICLE_v10015539mg (V4TG60)
  a 1-acyl-sn-glycero-3-phosphate + an acyl-CoA = a 1,2-diacyl-sn-glycero-3-phosphate + CoA [RHEA:19709]
Step 3 of 3: phosphatidate cytidylyltransferase (EC 2.7.7.41). Genes: CICLE_v10020384mg (V4TY75), CICLE_v10015379mg (V4UFV8)
  a 1,2-diacyl-sn-glycero-3-phosphate + CTP + H(+) = a CDP-1,2-diacyl-sn-glycerol + diphosphate [RHEA:16229]

Not placed at a step:
Other members. Genes: CICLE_v10001047mg (V4T3H8), CICLE_v10016117mg (V4W6U0)
